DNA replication in Weissella diestrammenae

Class: Genetic information processing. Proteins placed by automatic annotation (unreviewed entries).

Member: ribonucleoside-diphosphate reductase (EC 1.17.4.1). Genes: nrdF (H9L19_01155, A0A7G9T612), nrdE (H9L19_01160, A0A7G9T613)
  a 2'-deoxyribonucleoside 5'-diphosphate + [thioredoxin]-disulfide + H2O = a ribonucleoside 5'-diphosphate + [thioredoxin]-dithiol [RHEA:23252]
